Propanoate metabolism - Martelella sp. AD-3
KEGG pathway maad00640
Organism: Martelella sp. AD-3 (Prokaryotes > Bacteria > Alphaproteobacteria > Martelella)
The steps and any description are KEGG's general ones. This genome's genes are matched to them by orthology.
Class: Metabolism > Carbohydrate metabolism

Reactions:
- 3-Oxopropanoate => Acetyl-CoA. 3-Oxopropanoate + CoA + NAD+ <=> Acetyl-CoA + CO2 + NADH + H+ (R00705, EC 1.2.1.18, 1.2.1.27). Catalysed by malonate-semialdehyde dehydrogenase (acetylating) / methylmalonate-semialdehyde dehydrogenase: AZF01_13430.
- 3-Oxopropanoate => Acetyl-CoA. 3-Oxopropanoate + CoA + NADP+ <=> Acetyl-CoA + CO2 + NADPH + H+ (R00706, EC 1.2.1.18). Catalysed by malonate-semialdehyde dehydrogenase (acetylating) / methylmalonate-semialdehyde dehydrogenase: AZF01_13430.
- Oxaloacetate + Propanoyl-CoA <=> 2-Methylcitrate. 2-Methylcitrate + CoA <=> Propanoyl-CoA + Oxaloacetate + H2O (R00931, EC 2.3.3.5). Catalysed by 2-methylcitrate synthase: AZF01_00590.
- 2-Methylcitrate => (Z)-But-2-ene-1,2,3-tricarboxylate. 2-Methylcitrate <=> (Z)-But-2-ene-1,2,3-tricarboxylate + H2O (R04424, EC 4.2.1.79). Catalysed by 2-methylcitrate dehydratase: AZF01_00595.
- (2S,3R)-3-Hydroxybutane-1,2,3-tricarboxylate <=> Succinate. (2S,3R)-3-Hydroxybutane-1,2,3-tricarboxylate <=> Pyruvate + Succinate (R00409, EC 4.1.3.30). Catalysed by methylisocitrate lyase: AZF01_00585.
- Propanoyl-CoA <=> Propionyladenylate. Propionyladenylate + CoA <=> AMP + Propanoyl-CoA (R00926, EC 6.2.1.1). Catalysed by acetyl-CoA synthetase: AZF01_20245.
- Propionyladenylate <=> Propanoate. ATP + Propanoate <=> Diphosphate + Propionyladenylate (R01354, EC 6.2.1.1). Catalysed by acetyl-CoA synthetase: AZF01_20245.
- Propanoyl phosphate <=> Propanoyl-CoA. Propanoyl-CoA + Orthophosphate <=> Propanoyl phosphate + CoA (R00921, EC 2.3.1.8). Catalysed by phosphate acetyltransferase: AZF01_13220, AZF01_19245.
- 2-Oxobutanoate <=> Propanoyl-CoA. 2-Oxobutanoate + CoA <=> Propanoyl-CoA + Formate (R06987, EC 2.3.1.54). Catalysed by formate C-acetyltransferase: AZF01_11370.
- Enzyme N6-(dihydrolipoyl)lysine => Enzyme N6-(lipoyl)lysine. Enzyme N6-(dihydrolipoyl)lysine + NAD+ <=> Enzyme N6-(lipoyl)lysine + NADH + H+ (R07618, EC 1.8.1.4). Catalysed by dihydrolipoyl dehydrogenase: AZF01_04180, AZF01_10030.
- Propanoate <=> Propanoyl-CoA. Acetyl-CoA + Propanoate <=> Acetate + Propanoyl-CoA (R00928, EC 2.8.3.1). Catalysed by propionate CoA-transferase: AZF01_15505, AZF01_19830.
- Propanoate <=> Propanoyl phosphate. ATP + Propanoate <=> ADP + Propanoyl phosphate (R01353, EC 2.7.2.1). Catalysed by acetate kinase: AZF01_06760.
- Propenoyl-CoA => Propanoyl-CoA. Propanoyl-CoA + NADP+ <=> Propenoyl-CoA + NADPH + H+ (R00919, EC 1.3.1.-). Catalysed by acrylyl-CoA reductase (NADPH): AZF01_10245.
- 3-Oxopropanoate <=> beta-Alanine. L-Alanine + 3-Oxopropanoate <=> Pyruvate + beta-Alanine (R00907, EC 2.6.1.18). Catalysed by beta-alanine--pyruvate transaminase: AZF01_03950.
- Acetyl-CoA => Malonyl-CoA. ATP + Acetyl-CoA + HCO3- <=> ADP + Orthophosphate + Malonyl-CoA (R00742, EC 6.4.1.2). Catalysed by acetyl-CoA carboxylase, biotin carboxylase subunit: AZF01_05315; acetyl-CoA carboxylase carboxyl transferase subunit alpha: AZF01_01525; acetyl-CoA carboxylase carboxyl transferase subunit beta: AZF01_19930; acetyl-CoA carboxylase biotin carboxyl carrier protein: AZF01_05320.
- (S)-Methylmalonate semialdehyde => Propanoyl-CoA. (S)-Methylmalonate semialdehyde + CoA + NAD+ <=> Propanoyl-CoA + CO2 + NADH + H+ (R00935, EC 1.2.1.27). Catalysed by malonate-semialdehyde dehydrogenase (acetylating) / methylmalonate-semialdehyde dehydrogenase: AZF01_13430.
- Succinate <=> Succinyl-CoA. ATP + Succinate + CoA <=> ADP + Orthophosphate + Succinyl-CoA (R00405, EC 6.2.1.5). Catalysed by succinyl-CoA synthetase alpha subunit: AZF01_04155; succinyl-CoA synthetase beta subunit: sucC (AZF01_04150).
- Hydroxyacetone => Propane-1,2-diol. Propane-1,2-diol + NAD+ <=> Hydroxyacetone + NADH + H+ (R10717, EC 1.1.1.6). Catalysed by glycerol dehydrogenase: AZF01_14605, gldA (AZF01_00295).
- (S)-Lactaldehyde <=> Methylglyoxal. (S)-Lactaldehyde + NAD+ <=> Methylglyoxal + NADH + H+ (R10715, EC 1.1.1.6). Catalysed by glycerol dehydrogenase: AZF01_14605, gldA.
- (S)-Lactate <=> Lactoyl-CoA. Lactoyl-CoA + Propanoate <=> (S)-Lactate + Propanoyl-CoA (R01449, EC 2.8.3.1). Catalysed by propionate CoA-transferase: AZF01_15505, AZF01_19830.

Modules complete in this genome:
- Methylcitrate cycle (M00982)
